MapMan bin: Chromatin organisation > chromatin structure > DNA wrapping > histone (H3)
Species: Dioscorea dumetorum
Database: MapMan bin assignment (PLAZA 5.0)
Identifier: 12.1.1.3
Parent bin: Chromatin organisation > chromatin structure > DNA wrapping

Genes assigned to this bin (9):
- DDU002G0517
- DDU906G0004
- DDU888G0104
- DDU556G0827
- DDU903G0014
- DDU739G0621
- DDU161G0007
- DDU440G0198
- DDU637G0013
